Fatty Acid Metabolism in Sedimentitalea nanhaiensis DSM 24252
Subsystem of EMBL GEMs Sedimentitalea nanhaiensis DSM 24252, a genome-scale metabolic model of Sedimentitalea nanhaiensis DSM 24252. It holds 3 reactions.
The model file names no subsystems; reactions are grouped by the subsystem or pathway that their identifiers have in BiGG, VMH, KEGG or MetaCyc, so a group may be only a fragment of its pathway.

1. PLIPA1E160, EC 3.1.1.32
   H2O + Phosphatidylethanolamine (dihexadecanoyl, n-C16:0) => 2-Acyl-sn-glycero-3-phosphoethanolamine (n-C16:0) + H+ + Hexadecanoate (n-C16:0)  (cytosol)

2. PLIPA1E180, EC 3.1.1.32
   H2O + Phosphatidylethanolamine (dioctadecanoyl, n-C18:0) => 2-Acyl-sn-glycero-3-phosphoethanolamine (n-C18:0) + H+ + Octadecanoate (n-C18:0)  (cytosol)

3. FAS200
   3 H+ + Malonyl-CoA + 2 NADPH + Octadecanoate (n-C18:0) => CO2 + CoA + H2O + 2 NADP+ + Arachidic acid  (cytosol)